Phenylalanine metabolism - Paracoccus albus
KEGG pathway pals00360
Organism: Paracoccus albus (Prokaryotes > Bacteria > Alphaproteobacteria > Paracoccus)
The steps and any description are KEGG's general ones. This genome's genes are matched to them by orthology.
Only part of this genome's gene assignments is listed here.
Class: Metabolism > Amino acid metabolism

## Phenylacetate degradation, phenylaxetate => acetyl-CoA/succinyl-CoA (module M00878, partly present)
(1) Phenylacetic acid => Phenylacetyl-CoA. ATP + Phenylacetic acid + CoA <=> AMP + Diphosphate + Phenylacetyl-CoA (R02539, EC 6.2.1.30). Catalysed by phenylacetate-CoA ligase: paaF (PAF20_05260).
(2) Phenylacetyl-CoA => 2-(1,2-Epoxy-1,2-dihydrophenyl)acetyl-CoA. Phenylacetyl-CoA + Oxygen + NADPH + H+ <=> 2-(1,2-Epoxy-1,2-dihydrophenyl)acetyl-CoA + H2O + NADP+ (R09838, EC 1.14.13.149). Catalysed by ring-1,2-phenylacetyl-CoA epoxidase subunit PaaA: paaA (PAF20_11680); ring-1,2-phenylacetyl-CoA epoxidase subunit PaaB: paaB (PAF20_11670); ring-1,2-phenylacetyl-CoA epoxidase subunit PaaC: paaC (PAF20_11665); ring-1,2-phenylacetyl-CoA epoxidase subunit PaaD: paaJ (PAF20_11660); ring-1,2-phenylacetyl-CoA epoxidase subunit PaaE: paaK (PAF20_11655).
(3) 2-(1,2-Epoxy-1,2-dihydrophenyl)acetyl-CoA <=> 2-Oxepin-2(3H)-ylideneacetyl-CoA (R09837, EC 5.3.3.18). Catalysed by 2-(1,2-epoxy-1,2-dihydrophenyl)acetyl-CoA isomerase: PAF20_02790.
(4) 2-Oxepin-2(3H)-ylideneacetyl-CoA => 3-Oxo-5,6-dehydrosuberyl-CoA semialdehyde. 2-Oxepin-2(3H)-ylideneacetyl-CoA + H2O <=> 3-Oxo-5,6-dehydrosuberyl-CoA semialdehyde (R09836, EC 3.3.2.12). Catalysed by oxepin-CoA hydrolase / 3-oxo-5,6-dehydrosuberyl-CoA semialdehyde dehydrogenase: paaZ (PAF20_11645).
(5) 3-Oxo-5,6-dehydrosuberyl-CoA semialdehyde => 3-Oxo-5,6-dehydrosuberyl-CoA. 3-Oxo-5,6-dehydrosuberyl-CoA semialdehyde + NADP+ + H2O <=> 3-Oxo-5,6-dehydrosuberyl-CoA + NADPH + H+ (R09820, EC 1.2.1.91). Catalysed by oxepin-CoA hydrolase / 3-oxo-5,6-dehydrosuberyl-CoA semialdehyde dehydrogenase: paaZ.
(6) 3-Oxo-5,6-dehydrosuberyl-CoA => 5-Carboxy-2-pentenoyl-CoA. 3-Oxo-5,6-dehydrosuberyl-CoA + CoA <=> 5-Carboxy-2-pentenoyl-CoA + Acetyl-CoA (R09839, EC 2.3.1.223). Catalysed by 2-(1,2-epoxy-1,2-dihydrophenyl)acetyl-CoA isomerase: PAF20_02790.
(7) 5-Carboxy-2-pentenoyl-CoA => (3S)-3-Hydroxyadipyl-CoA. Reaction R06942.
(8) (3S)-3-Hydroxyadipyl-CoA => 3-Oxoadipyl-CoA. (3S)-3-Hydroxyadipyl-CoA + NAD+ <=> 3-Oxoadipyl-CoA + NADH + H+ (R06941, EC 1.1.1.157). Catalysed by 3-hydroxybutyryl-CoA dehydrogenase: PAF20_07205, PAF20_11970.
(9) 3-Oxoadipyl-CoA => Succinyl-CoA. Reaction R00829.

## Further reactions
* Phenylacetyl-CoA => Phenylacetic acid. Phenylacetyl-CoA + H2O <=> Phenylacetic acid + CoA (R09840, EC 3.1.2.-). Catalysed by acyl-CoA thioesterase: paaI (PAF20_05255).
* Phenylpyruvate <=> L-Phenylalanine. L-Phenylalanine + 2-Oxoglutarate <=> Phenylpyruvate + L-Glutamate (R00694, EC 2.6.1.1, 2.6.1.57, 2.6.1.9). Catalysed by aspartate aminotransferase: PAF20_02575; histidinol-phosphate aminotransferase: PAF20_00560, hisC (PAF20_03325); aromatic-amino-acid transaminase: PAF20_08650.
* Phenylpyruvate => 2-Hydroxyphenylacetate. Phenylpyruvate + Oxygen <=> 2-Hydroxyphenylacetate + CO2 (R01372, EC 1.13.11.27). Catalysed by 4-hydroxyphenylpyruvate dioxygenase: hppD (PAF20_15260).
* L-Phenylalanine => 2-Phenylacetamide. L-Phenylalanine + Oxygen <=> 2-Phenylacetamide + CO2 (R00698, EC 1.11.1.21). Catalysed by catalase-peroxidase: katG (PAF20_13935).
* Phenethylamine <=> Phenylacetaldehyde. Phenethylamine + Oxygen + H2O <=> Phenylacetaldehyde + Ammonia + Hydrogen peroxide (R02613, EC 1.4.3.21). Catalysed by primary-amine oxidase: PAF20_14640.
